# Arginine and proline metabolism - Turicibacter sanguinis
KEGG pathway tsg00330
Organism: Turicibacter sanguinis (Prokaryotes > Bacteria > other Bacillota > Turicibacter)
Derived from the reference map by orthology, which does not show that the pathway is active here.
Class: Metabolism > Amino acid metabolism

## Polyamine biosynthesis, arginine => agmatine => putrescine => spermidine (module M00133, complete in this genome)
1. L-Arginine => Agmatine. L-Arginine <=> Agmatine + CO2 (R00566, EC 4.1.1.19). Catalysed by arginine decarboxylase: HLK68_12705.
2. Agmatine => Putrescine. Agmatine + H2O <=> Putrescine + Urea (R01157, EC 3.5.3.11). Catalysed by agmatinase: speB (HLK68_12690).
3. New starting compound: S-Adenosyl-L-methionine => S-Adenosylmethioninamine. S-Adenosyl-L-methionine + H+ <=> S-Adenosylmethioninamine + CO2 (R00178, EC 4.1.1.50). Catalysed by S-adenosylmethionine decarboxylase: speD (HLK68_12700).
4. S-Adenosylmethioninamine + Putrescine => Spermidine. S-Adenosylmethioninamine + Putrescine <=> 5'-Methylthioadenosine + Spermidine (R01920, EC 2.5.1.16). Catalysed by spermidine synthase: speE (HLK68_12695).

## Further reactions
* N4-Acetylaminobutanal => 4-Acetamidobutanoate. N4-Acetylaminobutanal + NAD+ + H2O <=> 4-Acetamidobutanoate + NADH + H+ (R05050, EC 1.2.1.3). Catalysed by aldehyde dehydrogenase (NAD+): HLK68_13975.
* (S)-1-Pyrroline-5-carboxylate <=> L-Proline. L-Proline + NADP+ <=> (S)-1-Pyrroline-5-carboxylate + NADPH + H+ (R01251, EC 1.5.1.2). Catalysed by pyrroline-5-carboxylate reductase: proC (HLK68_06385).
* (S)-1-Pyrroline-5-carboxylate <=> L-Proline. L-Proline + NAD+ <=> (S)-1-Pyrroline-5-carboxylate + NADH + H+ (R01248, EC 1.5.1.2). Catalysed by pyrroline-5-carboxylate reductase: proC.
* 4-Aminobutyraldehyde => 4-Aminobutanoate. 4-Aminobutyraldehyde + NADP+ + H2O <=> 4-Aminobutanoate + NADPH + H+ (R01986, EC 1.2.1.3). Catalysed by aldehyde dehydrogenase (NAD+): HLK68_13975.
* 4-Aminobutyraldehyde => 4-Aminobutanoate. 4-Aminobutyraldehyde + NAD+ + H2O <=> 4-Aminobutanoate + NADH + H+ (R02549, EC 1.2.1.3). Catalysed by aldehyde dehydrogenase (NAD+): HLK68_13975.
* Putrescine => N-Acetylputrescine. Acetyl-CoA + Putrescine <=> CoA + N-Acetylputrescine (R01154, EC 2.3.1.57). Catalysed by diamine N-acetyltransferase: HLK68_04520.
* L-1-Pyrroline-3-hydroxy-5-carboxylate => Hydroxyproline. Hydroxyproline + NAD+ <=> L-1-Pyrroline-3-hydroxy-5-carboxylate + NADH + H+ (R03291, EC 1.5.1.2). Catalysed by pyrroline-5-carboxylate reductase: proC.
* L-1-Pyrroline-3-hydroxy-5-carboxylate => Hydroxyproline. Hydroxyproline + NADP+ <=> L-1-Pyrroline-3-hydroxy-5-carboxylate + NADPH + H+ (R03293, EC 1.5.1.2). Catalysed by pyrroline-5-carboxylate reductase: proC.

## Modules complete in this genome
* Polyamine biosynthesis, arginine => agmatine => putrescine => spermidine (M00133)
